Organism: Trochodendron aralioides
Source: MapMan bin assignment (PLAZA 5.0)

Genes assigned to this bin (2):
- TAR374G0778
- TAR375G0910

MapMan bin: RNA processing > pre-mRNA splicing > spliceosome-associated non-snRNP factor activities > SMU splicing factor complex > component SMU1
Identifier: 16.2.6.10.1
Parent bin: RNA processing > pre-mRNA splicing > spliceosome-associated non-snRNP factor activities > SMU splicing factor complex
